L-valine biosynthesis in Buttiauxella warmboldiae

Class: Amino-acid biosynthesis. Proteins placed by automatic annotation (unreviewed entries).

Sub-pathway: L-valine from pyruvate
Step 1 of 4: acetolactate synthase (EC 2.2.1.6). Genes: EHN07_13500 (A0A3N5DA21), EHN07_05055 (A0A3N5DM87), ilvN (EHN07_00950, A0A3N5DQX8), EHN07_05060 (A0A3N5EDB5), EHN07_00955 (A0A3N5EFZ4)
  2 pyruvate + H(+) = (2S)-2-acetolactate + CO2 [RHEA:25249]
Step 2 of 4: ketol-acid reductoisomerase (NADP(+)) (EC 1.1.1.86); ketol-acid reductoisomerase [NAD(P)(+)] (EC 1.1.1.383). Genes: ilvC (EHN07_13575, A0A3N5DHY3)
  (2R)-2,3-dihydroxy-3-methylbutanoate + NADP(+) = (2S)-2-acetolactate + NADPH + H(+) [RHEA:22068]
  (2R,3R)-2,3-dihydroxy-3-methylpentanoate + NADP(+) = (S)-2-ethyl-2-hydroxy-3-oxobutanoate + NADPH + H(+) [RHEA:13493]
Step 3 of 4: dihydroxy-acid dehydratase (EC 4.2.1.9). Genes: ilvD (EHN07_13515, A0A3N5DD20)
  (2R)-2,3-dihydroxy-3-methylbutanoate = 3-methyl-2-oxobutanoate + H2O [RHEA:24809]
  (2R,3R)-2,3-dihydroxy-3-methylpentanoate = (S)-3-methyl-2-oxopentanoate + H2O [RHEA:27694]
Step 4 of 4: branched-chain-amino-acid transaminase (EC 2.6.1.42). Genes: ilvE (EHN07_13510, A0A3N5DHX5)
  L-leucine + 2-oxoglutarate = 4-methyl-2-oxopentanoate + L-glutamate [RHEA:18321]
  L-valine + 2-oxoglutarate = 3-methyl-2-oxobutanoate + L-glutamate [RHEA:24813]
  L-isoleucine + 2-oxoglutarate = (S)-3-methyl-2-oxopentanoate + L-glutamate [RHEA:24801]
